Organism: Mus musculus (translated from human by orthology)

Regulation collected from pathway and interaction resources:
- Cdc7 (Cell division cycle 7-related protein kinase) activates [this gene product] [ACSN, HINT, Wang; PMID 15279786, 17018296, 17102137, 17116885, 17296725, 17303408, 17582221, 17660363, 18590585, 19793801, 7575488, 10846177, 22540012]
- Dbf4 (Protein DBF4 homolog A) activates [this gene product] [ACSN, HINT, Wang; PMID 15279786, 17018296, 17102137, 17116885, 17296725, 17303408, 17582221, 17660363, 18590585, 19793801, 7575488, 10846177, 22540012]
- Ccna1 (Cyclin-A1) acts on [this gene product] [ACSN, HPRD, Lit-BM-17, SPIKE; PMID 15279786, 17102137, 17116885, 17296725, 17303408, 17582221, 17660363, 18590585, 19793801, 7575488, 15232106, 16189514]
- Atm (Serine-protein kinase ATM) acts on [this gene product] [SPIKE; PMID 17525332, 20068231]
- Atr activates [this gene product] [SIGNOR, SPIKE; PMID 21070963, 20068231]
- E2f3 activates [this gene product] [ACSN, SPIKE; PMID 11799067, 18319725]
- E2f4 (Transcription factor E2F4) activates [this gene product] [ACSN, SPIKE; PMID 11799067, 18319725]
- Mycn (N-myc proto-oncogene protein) activates [this gene product] [SPIKE; PMID 17826980]
- Prkdc (DNA-dependent protein kinase catalytic subunit) acts on [this gene product] [SPIKE; PMID 20068231]
- Ar (Androgen receptor) regulates transcription of [this gene product] [HTRIdb; PMID 20610535]
- E2f1 (Transcription factor E2F1) induces transcription of [this gene product] [ARACNe-GTEx, JASPAR, TFactS, DoRothEA confidence A; PMID 10327050]
- E2f2 (Transcription factor E2F2) induces transcription of [this gene product] [ARACNe-GTEx, HOCOMOCO, TFactS, DoRothEA confidence A; PMID 10327050]
- E2f3 induces transcription of [this gene product] [ARACNe-GTEx, JASPAR, TFactS, DoRothEA confidence A; PMID 10327050]
- Mycn (N-myc proto-oncogene protein) induces transcription of [this gene product] [DoRothEA-A, HTRI, HTRIdb, TRRUST, DoRothEA confidence A; PMID 17826980]
- Notch1 (Neurogenic locus notch homolog protein 1) represses transcription of [this gene product] [TFactS; PMID 15976316]
- Transcription factors without a cited paper, each regulates transcription of [this gene product]: E2f4 [PAZAR, RegNetwork, TRED, DoRothEA confidence A]
- Binding partners, no direction known: Cdc45 [DIP, HINT, Wang; PMID 19805216]; Cdt1 [BioGRID, HINT, HPRD, IntAct, Lit-BM-17; PMID 22140117, 12192004, 20202939, 21099365, 26496610, 18162579, 18184650]; Gmnn [HPRD, Lit-BM-17, SPIKE; PMID 15232106, 16189514]; Il36rn [HPRD, SPIKE; PMID 16189514]; Ing5 [HINT, HPRD, SPIKE; PMID 33961781, 16189514]; Mcm10 [HINT, HPRD, IntAct, Lit-BM-17, SPIKE; PMID 26496610, 35271311, 11095689, 15232106, 16189514, 25416956, 26186194]; Mcm2 [HINT, HPRD, IntAct, Lit-BM-17, SPIKE, Wang; PMID 12694531, 15236977, 16899510, 17296731, 22540012, 26167883, 26496610, 32453425, 33961781, 34694004, 34700328, 36608662, 37506699, 16189514, 20211142, 25416956, 10567526, 12207017]; Mcm3 [HINT, HPRD, IntAct, Lit-BM-17, SPIKE, Wang; PMID 26496610, 33961781, 12614612, 15232106, 16189514]; Mcm5 [HINT, Wang; PMID 36608662]; [this gene product] [HINT, HPRD, Lit-BM-17; PMID 11095689, 12694531, 15236977, 36608662, 16189514, 15232106]; Mcm7 [HINT, HPRD, IntAct, SPIKE, Wang; PMID 12694531, 16438930, 17296731, 23764002, 26496610, 34694004, 36608662, 12614612, 17145710]; Mcmbp [HINT, InnateDB, IntAct; PMID 17296731, 22540012, 24299456]; Mllt3 [HPRD, SPIKE; PMID 16189514]; Orc2 [HPRD, Wang; PMID 12614612]; Orc6 [HPRD, Lit-BM-17, SPIKE, Wang; PMID 15232106, 17145710]; Psma1 [HPRD, SPIKE; PMID 16189514, 16713569]; Scnm1 [HPRD, SPIKE; PMID 16189514]; Smc1a [HPRD, SPIKE; PMID 16438930, 17145710]; Ssrp1 [HINT, IntAct, SPIKE; PMID 16902406, 35271311]; Ube3a [HINT, IntAct; PMID 29426014, 32545848, 21653829]

Target: Mcm6
Identifier: P97311
Protein name: DNA replication licensing factor MCM6